Organism: Burkholderia vietnamiensis G4. Proteins placed by automatic annotation (unreviewed entries).

Sub-pathway: (R)-pantoate from 3-methyl-2-oxobutanoate
Step 2 of 2: 2-dehydropantoate 2-reductase (EC 1.1.1.169). Genes: Bcep1808_1859 (A4JF09), Bcep1808_4756 (A4JN60), Bcep1808_5310 (A4JPQ5), Bcep1808_5923 (A4JRE8)
  (R)-pantoate + NADP(+) = 2-dehydropantoate + NADPH + H(+) [RHEA:16233]

Pathway: (R)-pantothenate biosynthesis (cofactor biosynthesis) in Burkholderia vietnamiensis G4.
